A KEGG organism pathway
Organism: Thermus brockianus (Prokaryotes > Bacteria > Deinococcota > Thermus)
Projected from a reference pathway through KEGG orthologs, so not all of it need apply to this organism.

[Reaction sequence 1 (genes listed for only part of it)]
1. 3,4-Dihydroxyphenylacetate <=> 2-Hydroxy-5-carboxymethylmuconate semialdehyde. Reaction R03303. No gene is listed for this step.
2. 2-Hydroxy-5-carboxymethylmuconate semialdehyde <=> 5-Carboxymethyl-2-hydroxymuconate. 2-Hydroxy-5-carboxymethylmuconate semialdehyde + NAD+ + H2O <=> 5-Carboxymethyl-2-hydroxymuconate + NADH + H+ (R04418, EC 1.2.1.60). Catalysed by 5-carboxymethyl-2-hydroxymuconic-semialdehyde dehydrogenase: A0O31_00120.
3. 5-Carboxymethyl-2-hydroxymuconate => 5-Carboxy-2-oxohept-3-enedioate. Reaction R04379. No gene is listed for this step.
4. 5-Carboxy-2-oxohept-3-enedioate => 2-Hydroxyhepta-2,4-dienedioate. 5-Carboxy-2-oxohept-3-enedioate <=> 2-Hydroxyhepta-2,4-dienedioate + CO2 (R04380, EC 4.1.1.68). Catalysed by 5-oxopent-3-ene-1,2,5-tricarboxylate decarboxylase / 2-hydroxyhepta-2,4-diene-1,7-dioate isomerase: A0O31_00121.
5. 2-Hydroxyhepta-2,4-dienedioate <=> 2-Oxohept-3-enedioate. 2-Oxohept-3-enedioate <=> 2-Hydroxyhepta-2,4-dienedioate (R04134, EC 5.3.3.-). Catalysed by 5-oxopent-3-ene-1,2,5-tricarboxylate decarboxylase / 2-hydroxyhepta-2,4-diene-1,7-dioate isomerase: A0O31_00121.

[Further reactions]
* L-Tyrosine <=> 3-(4-Hydroxyphenyl)pyruvate. L-Tyrosine + 2-Oxoglutarate <=> 3-(4-Hydroxyphenyl)pyruvate + L-Glutamate (R00734, EC 2.6.1.9). Catalysed by histidinol-phosphate aminotransferase: A0O31_01663, A0O31_02266.
* 4-Hydroxyphenylacetate => 3,4-Dihydroxyphenylacetate. 4-Hydroxyphenylacetate + Oxygen + NADH + H+ <=> 3,4-Dihydroxyphenylacetate + NAD+ + H2O (R02698, EC 1.14.14.9). Catalysed by 4-hydroxyphenylacetate 3-monooxygenase: A0O31_00119; flavin reductase (NADH): A0O31_00118.
* 3-Hydroxyphenylacetate => 3,4-Dihydroxyphenylacetate. 3-Hydroxyphenylacetate + Oxygen + NADH + H+ <=> 3,4-Dihydroxyphenylacetate + NAD+ + H2O (R03299, EC 1.14.14.9). Catalysed by 4-hydroxyphenylacetate 3-monooxygenase: A0O31_00119; flavin reductase (NADH): A0O31_00118.

This pathway is Tyrosine metabolism - Thermus brockianus.
KEGG pathway tbc00350
Class: Metabolism > Amino acid metabolism
